Pathway: RNA polymerase - Alcanivorax sp. ALC70
KEGG pathway alca03020
Organism: Alcanivorax sp. ALC70 (Prokaryotes > Bacteria > other Gammaproteobacteria > Alcanivorax)
Derived from the reference map by orthology, which does not show that the pathway is active here.
Class: Genetic Information Processing > Transcription

[Genes]
rpoB (ASALC70_01500): DNA-directed RNA polymerase subunit beta [K03043; EC 2.7.7.6]
rpoC (ASALC70_01499): DNA-directed RNA polymerase subunit beta' [K03046; EC 2.7.7.6]
rpoA (ASALC70_01466): DNA-directed RNA polymerase subunit alpha [K03040; EC 2.7.7.6]
rpoZ (ASALC70_02206): DNA-directed RNA polymerase subunit omega [K03060; EC 2.7.7.6]
